Vesicle trafficking > post-Golgi trafficking > vesicle tethering > RAB-GTPase activities
Daucus carota, MapMan bin assignment (PLAZA 5.0)

Identifier: 22.3.4.1
Parent bin: Vesicle trafficking > post-Golgi trafficking > vesicle tethering
Child terms with annotated genes: Vesicle trafficking > post-Golgi trafficking > vesicle tethering > RAB-GTPase activities > A-class RAB GTPase (20); Vesicle trafficking > post-Golgi trafficking > vesicle tethering > RAB-GTPase activities > B-class RAB GTPase (3); Vesicle trafficking > post-Golgi trafficking > vesicle tethering > RAB-GTPase activities > C-class RAB GTPase (3); Vesicle trafficking > post-Golgi trafficking > vesicle tethering > RAB-GTPase activities > D-class RAB GTPase (5); Vesicle trafficking > post-Golgi trafficking > vesicle tethering > RAB-GTPase activities > E-class RAB GTPase (4); Vesicle trafficking > post-Golgi trafficking > vesicle tethering > RAB-GTPase activities > F-class RAB GTPase (2); Vesicle trafficking > post-Golgi trafficking > vesicle tethering > RAB-GTPase activities > G-class RAB GTPase (3); Vesicle trafficking > post-Golgi trafficking > vesicle tethering > RAB-GTPase activities > H-class RAB GTPase (4)

Vesicle trafficking > post-Golgi trafficking > vesicle tethering > RAB-GTPase activities > A-class RAB GTPase (20):
DCAR_002240, DCAR_003478, DCAR_004033, DCAR_005280, DCAR_005930, DCAR_009763, DCAR_009777, DCAR_010201, DCAR_011750, DCAR_013134, DCAR_013281, DCAR_013565, DCAR_014208, DCAR_019583, DCAR_021270, DCAR_022122, DCAR_026673, DCAR_027818, DCAR_028034, DCAR_030840

Vesicle trafficking > post-Golgi trafficking > vesicle tethering > RAB-GTPase activities > B-class RAB GTPase (3):
- DCAR_017554
- DCAR_013817
- DCAR_015067

Vesicle trafficking > post-Golgi trafficking > vesicle tethering > RAB-GTPase activities > C-class RAB GTPase (3):
DCAR_014335, DCAR_014400, DCAR_020805

Vesicle trafficking > post-Golgi trafficking > vesicle tethering > RAB-GTPase activities > D-class RAB GTPase (5):
- DCAR_004600
- DCAR_006660
- DCAR_008337
- DCAR_025064
- DCAR_029472

Vesicle trafficking > post-Golgi trafficking > vesicle tethering > RAB-GTPase activities > E-class RAB GTPase (4):
- DCAR_006002
- DCAR_014832
- DCAR_020806
- DCAR_020855

Vesicle trafficking > post-Golgi trafficking > vesicle tethering > RAB-GTPase activities > F-class RAB GTPase (2):
- DCAR_004319
- DCAR_019089

Vesicle trafficking > post-Golgi trafficking > vesicle tethering > RAB-GTPase activities > G-class RAB GTPase (3):
- DCAR_013066
- DCAR_001377
- DCAR_028706

Vesicle trafficking > post-Golgi trafficking > vesicle tethering > RAB-GTPase activities > H-class RAB GTPase (4):
DCAR_010088, DCAR_014223, DCAR_015778, DCAR_025022
